One subsystem of KBase model GCF_000253055.1, a genome-scale metabolic model of Thermoproteus tenax Kra 1: 11 reactions and 8 genes.
The model file names no subsystems; reactions are grouped by the subsystem or pathway that their identifiers have in BiGG, VMH, KEGG or MetaCyc, so a group may be only a fragment of its pathway.

1. O3-acetyl-L-serine:hydrogen-sulfide 2-amino-2-carboxyethyltransferase, EC 2.5.1.47, 2.5.1.65
   H2S + O-Acetyl-L-serine -> Acetate + L-Cysteine  (cytosol)
   Genes: TTX_RS00980

2. O-Acetyl-L-homoserine succinate-lyase (adding cysteine), EC 2.5.1.48
   L-Cysteine + O-Acetyl-L-homoserine <-> Acetate + H+ + Cystathionine  (cytosol)
   Genes: TTX_RS10140

3. O-Succinyl-L-homoserine succinate-lyase (deaminating; 2-oxobutanoate-forming), EC 2.5.1.48, 4.3.1.-
   H2O + O-Succinyl-L-homoserine -> NH3 + Succinate + H+ + 2-Oxobutyrate  (cytosol)
   Genes: TTX_RS10140

4. L-methionine methanethiol-lyase (deaminating;2-oxobutanoate-forming), EC 4.4.1.11
   NH3 + 2-Oxobutyrate + MTTL -> H2O + L-Methionine  (cytosol)

5. 5-Methyltetrahydropteroyltri-L-glutamate:L-homocysteine S-methyltransferase, EC 2.1.1.14
   Homocysteine + 5-Methyltetrahydropteroyltri-L-glutamate <-> L-Methionine + Tetrahydropteroyltri-L-glutamate  (cytosol)
   Genes: TTX_RS04920

6. ATP:L-methionine S-adenosyltransferase, EC 2.5.1.6
   H2O + ATP + L-Methionine -> Phosphate + PPi + S-Adenosyl-L-methionine + H+  (cytosol)
   Genes: TTX_RS08030

7. S-adenosyl-L-methionine carboxy-lyase [(5-deoxy-5-adenosyl)(3-aminopropyl)methylsulfonium-forming], EC 4.1.1.50
   S-Adenosyl-L-methionine + H+ -> CO2 + S-Adenosylmethioninamine  (cytosol)
   Genes: speD [TTX_RS05065] and speD [TTX_RS07390]

8. S-Adenosylmethioninamine:putrescine 3-aminopropyltransferase, EC 2.5.1.16
   Putrescine + S-Adenosylmethioninamine -> H+ + 5-Methylthioadenosine + Spermidine  (cytosol)
   Genes: TTX_RS02270

9. S-methyl-5'-thioadenosine:phosphate S-methyl-5-thio-alpha-D-ribosyl-transferase, EC 2.4.2.28
   Phosphate + 5-Methylthioadenosine <-> Adenine + methylthioribose-1-phosphate  (cytosol)
   Genes: TTX_RS09635

10. S-Adenosyl-L-homocysteine hydrolase, EC 3.3.1.1
   H2O + S-Adenosyl-homocysteine <-> Homocysteine + Adenosine  (cytosol)
   Genes: ahcY [TTX_RS07860]

11. L-Cysteine hydrogen-sulfide-lyase (deaminating; pyruvate-forming), EC 4.1.99.1, 4.4.1.1, 4.4.1.28
   NH3 + Pyruvate + H+ + H2S -> H2O + L-Cysteine  (cytosol)

Genes: TTX_RS00980, TTX_RS09635, TTX_RS04920, TTX_RS08030, TTX_RS10140, TTX_RS02270, ahcY, speD

Subsystem: Cysteine and methionine metabolism